Organism: Streptomyces fodineus. Proteins placed by automatic annotation (unreviewed entries).

Member: pyridoxal 5'-phosphate synthase (glutamine hydrolyzing) (EC 4.3.3.6). Genes: pdxS (BFF78_33965, A0A1D7YIP0)
  aldehydo-D-ribose 5-phosphate + D-glyceraldehyde 3-phosphate + L-glutamine = pyridoxal 5'-phosphate + L-glutamate + phosphate + 3 H2O + H(+) [RHEA:31507]
Member: pyridoxal 5'-phosphate synthase (glutamine hydrolyzing) (EC 4.3.3.6); glutaminase (EC 3.5.1.2). Genes: pdxT (BFF78_33970, A0A1D7YIR3)
  aldehydo-D-ribose 5-phosphate + D-glyceraldehyde 3-phosphate + L-glutamine = pyridoxal 5'-phosphate + L-glutamate + phosphate + 3 H2O + H(+) [RHEA:31507]
  L-glutamine + H2O = L-glutamate + NH4(+) [RHEA:15889]

Pathway: pyridoxal 5'-phosphate biosynthesis (cofactor biosynthesis) in Streptomyces fodineus.
